A KEGG organism pathway
Organism: Pseudomonas alloputida (Prokaryotes > Bacteria > other Gammaproteobacteria > Pseudomonas)
The steps and any description are KEGG's general ones. This genome's genes are matched to them by orthology.

Interactions and regulation (reference wiring, genes placed by orthology):
- LU682_008985 [qseC]/LU682_017055 [qseC] activates LU682_008980 [qseB]/LU682_017060 [qseB] and LU682_009325 [kdpE] by phosphorylation.
- crp induces expression of zur.

Genes:
- hfq (LU682_026685): RNA chaperone Hfq [K03666]
- trpE (LU682_002100): anthranilate synthase component I [K01657; EC 4.1.3.27]
- LU682_002110: aminodeoxychorismate/anthranilate synthase component II [K01658; EC 4.1.3.27]
- LU682_015255: 3-deoxy-7-phosphoheptulonate synthase [K01626; EC 2.5.1.54]
- LU682_019355: 3-deoxy-7-phosphoheptulonate synthase [K01626; EC 2.5.1.54]
- LU682_021540: 3-deoxy-7-phosphoheptulonate synthase class II [K01626; EC 2.5.1.54]
- LU682_008985: ATP-binding protein [K07645; EC 2.7.13.3]
- LU682_017055: ATP-binding protein [K07645; EC 2.7.13.3]
- LU682_008980: response regulator transcription factor [K07666]
- LU682_017060: response regulator [K07666]
- LU682_009325: response regulator [K07667]
- trbB (LU682_007745): P-type conjugative transfer ATPase TrbB [K20527; EC 7.4.2.8]
- trbB (LU682_015630): P-type conjugative transfer ATPase TrbB [K20527; EC 7.4.2.8]
- LU682_007750: TrbC/VirB2 family protein [K20528]
- LU682_015635: TrbC/VirB2 family protein [K20528]
- LU682_007755: VirB3 family type IV secretion system protein [K20529]
- LU682_015640: VirB3 family type IV secretion system protein [K20529]
- trbE (LU682_007760): conjugal transfer protein TrbE [K20530; EC 7.4.2.8]
- trbE (LU682_015645): conjugal transfer protein TrbE [K20530; EC 7.4.2.8]
- trbJ (LU682_007765): P-type conjugative transfer protein TrbJ [K20266]
- trbJ (LU682_015650): P-type conjugative transfer protein TrbJ [K20266]
- trbL (LU682_007775): P-type conjugative transfer protein TrbL [K07344]
- trbL (LU682_015660): P-type conjugative transfer protein TrbL [K07344]
- trbF (LU682_007780): conjugal transfer protein TrbF [K20531]
- trbF (LU682_015665): conjugal transfer protein TrbF [K20531]
- trbG (LU682_007785): P-type conjugative transfer protein TrbG [K20532]
- trbG (LU682_015670): P-type conjugative transfer protein TrbG [K20532]
- LU682_007790: TrbI/VirB10 family protein [K20533]
- LU682_015675: TrbI/VirB10 family protein [K20533]
- LU682_022530: extracellular solute-binding protein [K02055]
- LU682_023455: ABC transporter substrate-binding protein [K02055]
- LU682_011100: polyamine ABC transporter substrate-binding protein [K02055]
- LU682_016285: ABC transporter substrate-binding protein [K02055]
- LU682_022545: ABC transporter permease [K02053]
- LU682_023470: ABC transporter permease [K02053]
- LU682_002085: ABC transporter permease [K02053]
- LU682_011090: ABC transporter permease [K02053]
- LU682_022540: ABC transporter permease subunit [K02054]
- LU682_023465: ABC transporter permease [K02054]
- LU682_002080: ABC transporter permease [K02054]
- LU682_011095: ABC transporter permease [K02054]
- LU682_022550: ABC transporter ATP-binding protein [K02052]
- LU682_023460: ABC transporter ATP-binding protein [K02052]
- LU682_002070: ABC transporter ATP-binding protein [K02052]
- LU682_011085: ABC transporter ATP-binding protein [K02052]
- LU682_026540: branched-chain amino acid ABC transporter substrate-binding protein [K01999]
- LU682_003305: ABC transporter substrate-binding protein [K01999]
- LU682_006000: branched-chain amino acid ABC transporter substrate-binding protein [K01999]
- LU682_016780: ABC transporter substrate-binding protein [K01999]
- LU682_016865: ABC transporter substrate-binding protein [K01999]
- LU682_016870: ABC transporter substrate-binding protein [K01999]
- LU682_026535: branched-chain amino acid ABC transporter permease LivH [K01997]
- LU682_003300: branched-chain amino acid ABC transporter permease [K01997]
- livH (LU682_005995): high-affinity branched-chain amino acid ABC transporter permease LivH [K01997]
- LU682_016790: branched-chain amino acid ABC transporter permease [K01997]
- LU682_016880: branched-chain amino acid ABC transporter permease [K01997]
- livM (LU682_026530): high-affinity branched-chain amino acid ABC transporter permease LivM [K01998]
- LU682_003295: branched-chain amino acid ABC transporter permease [K01998]
- LU682_005990: high-affinity branched-chain amino acid ABC transporter permease LivM [K01998]
- LU682_016785: branched-chain amino acid ABC transporter permease [K01998]
- LU682_016875: branched-chain amino acid ABC transporter permease [K01998]
- LU682_026525: ATP-binding cassette domain-containing protein [K01995]
- LU682_003290: ABC transporter ATP-binding protein [K01995]
- livG (LU682_005985): high-affinity branched-chain amino acid ABC transporter ATP-binding protein LivG [K01995]
- LU682_016795: ABC transporter ATP-binding protein [K01995]
- LU682_016885: ABC transporter ATP-binding protein [K01995]
- LU682_026520: ABC transporter ATP-binding protein [K01996]
- LU682_003285: ABC transporter ATP-binding protein [K01996]
- LU682_005980: ABC transporter ATP-binding protein [K01996]
- LU682_016860: ABC transporter ATP-binding protein [K01996]
- LU682_004345: Ig-like domain-containing protein [K20276]
- fadD2 (LU682_007260): long-chain-fatty-acid--CoA ligase FadD2 [K01897; EC 6.2.1.3]
- fadD1 (LU682_007265): long-chain-fatty-acid--CoA ligase FadD1 [K01897; EC 6.2.1.3]
- crp (LU682_002130): cAMP-activated global transcriptional regulator CRP [K10914]
- zur (LU682_000380): zinc uptake transcriptional repressor Zur [K09823]
- ribA (LU682_002665): GTP cyclohydrolase II [K01497; EC 3.5.4.25]
- ribD (LU682_002625): bifunctional diaminohydroxyphosphoribosylaminopyrimidine deaminase/5-amino-6-(5-phosphoribosylamino)uracil reductase RibD [K11752; EC 3.5.4.26, 1.1.1.193]
- LU682_011950: DMT family transporter [K09936]
- LU682_020680: efflux RND transporter periplasmic adaptor subunit [K18306]
- LU682_020675: MexW/MexI family multidrug efflux RND transporter permease subunit [K18307]
- LU682_024455: adeC/adeK/oprM family multidrug efflux complex outer membrane factor [K18139]
- LU682_015530: efflux transporter outer membrane subunit [K18139]
- LU682_014400: ABC transporter substrate-binding protein [K02035]
- LU682_014405: ABC transporter permease [K02033]
- LU682_014410: ABC transporter permease [K02034]
- LU682_014415: ABC transporter ATP-binding protein [K02031]
- yidC (LU682_029750): membrane protein insertase YidC [K03217]
- secE (LU682_002250): preprotein translocase subunit SecE [K03073]
- secG (LU682_025710): preprotein translocase subunit SecG [K03075]
- secY (LU682_002415): preprotein translocase subunit SecY [K03076]
- yajC (LU682_004490): preprotein translocase subunit YajC [K03210]
- secA (LU682_024660): preprotein translocase subunit SecA [K03070; EC 7.4.2.8]
- ftsY (LU682_027785): signal recognition particle-docking protein FtsY [K03110]
- secB (LU682_027485): protein-export chaperone SecB [K03071]
- ffh (LU682_023575): signal recognition particle protein [K03106; EC 3.6.5.4]

Name of this pathway: Quorum sensing - Pseudomonas alloputida
KEGG pathway pald02024
Class: Cellular Processes > Cellular community - prokaryotes

Quorum sensing (QS) is a regulatory system that allows bacteria to share information about cell density and adjust gene expression accordingly. All QS bacteria produce and release chemical signal molecules called autoinducers (AIs) that increase in concentration as a function of cell density. The most commonly studied AIs belong to one of the following three categories: acylated homoserine lactones, also referred to as AI-1, used by Gram-negative bacteria; peptide signals, used by Gram-positive bacteria; and AI-2, used by both Gram-negative and Gram-positive bacteria. QS can be divided into at least 4 steps: production of AIs by the bacterial cell; release of AIs, either actively or passively, into the surrounding environment; recognition of AIs by specific receptors; and leading to changes in gene regulation once they exceed a threshold concentration. The processes controlled by QS include virulence, competence, conjugation, antibiotic production, motility, sporulation, and biofilm formation.
